Organism: Mycosarcoma maydis. Proteins placed by automatic annotation (unreviewed entries).

Sub-pathway: malonyl-CoA from acetyl-CoA
Step 1 of 1: biotin carboxylase (EC 6.3.4.14); acetyl-CoA carboxylase (EC 6.4.1.2). Genes: ACC (Q12721), UMAG_04629 (A0A0D1DYD5)
  N(6)-biotinyl-L-lysyl-[protein] + hydrogencarbonate + ATP = N(6)-carboxybiotinyl-L-lysyl-[protein] + ADP + phosphate + H(+) [RHEA:13501]
  hydrogencarbonate + acetyl-CoA + ATP = malonyl-CoA + ADP + phosphate + H(+) [RHEA:11308]

Pathway: malonyl-CoA biosynthesis (lipid metabolism) in Mycosarcoma maydis.
